Organism: Arthrobotrys flagrans. Proteins placed by automatic annotation (unreviewed entries).

Sub-pathway: L-kynurenine from L-tryptophan
Step 2 of 2: arylformamidase (EC 3.5.1.9). Genes: DFL_006083 (A0A436ZZ90)
  N-formyl-L-kynurenine + H2O = L-kynurenine + formate + H(+) [RHEA:13009]

Pathway: L-tryptophan degradation via kynurenine pathway (amino-acid degradation) in Arthrobotrys flagrans.
